Tetrahydrofolate interconversion in Spongiivirga citrea

Class: One-carbon metabolism. Proteins placed by automatic annotation (unreviewed entries).

Member: glycine hydroxymethyltransferase (EC 2.1.2.1). Genes: glyA (GWK10_09900, A0A6M0CKK3)
  (6R)-5,10-methylene-5,6,7,8-tetrahydrofolate + glycine + H2O = (6S)-5,6,7,8-tetrahydrofolate + L-serine [RHEA:15481]
Member: methylenetetrahydrofolate reductase (NADH) (EC 1.5.1.54); methylenetetrahydrofolate reductase [NAD(P)H] (EC 1.5.1.20). Genes: metF (GWK10_16470, A0A6M0CLK3)
  (6S)-5-methyl-5,6,7,8-tetrahydrofolate + NAD(+) = (6R)-5,10-methylene-5,6,7,8-tetrahydrofolate + NADH + H(+) [RHEA:19821]
Member: formate--tetrahydrofolate ligase (EC 6.3.4.3). Genes: fhs (GWK10_02925, A0A6M0CJI8)
  (6S)-5,6,7,8-tetrahydrofolate + formate + ATP = (6R)-10-formyltetrahydrofolate + ADP + phosphate [RHEA:20221]
Member: methylenetetrahydrofolate dehydrogenase (NADP(+)) (EC 1.5.1.5); methenyltetrahydrofolate cyclohydrolase (EC 3.5.4.9). Genes: folD (GWK10_02940, A0A6M0CL45)
  (6R)-5,10-methylene-5,6,7,8-tetrahydrofolate + NADP(+) = (6R)-5,10-methenyltetrahydrofolate + NADPH [RHEA:22812]
  (6R)-5,10-methenyltetrahydrofolate + H2O = (6R)-10-formyltetrahydrofolate + H(+) [RHEA:23700]
